Organism: Azospirillum griseum. Proteins placed by automatic annotation (unreviewed entries).

Member: molybdopterin synthase (EC 2.8.1.12). Genes: moaE (EJ903_03925, A0A3S0I418)
  2 [molybdopterin-synthase sulfur-carrier protein]-C-terminal-Gly-aminoethanethioate + cyclic pyranopterin phosphate + H2O = molybdopterin + 2 [molybdopterin-synthase sulfur-carrier protein]-C-terminal Gly-Gly + 2 H(+) [RHEA:26333]
Member: molybdopterin adenylyltransferase (EC 2.7.7.75). Genes: EJ903_20685 (A0A431VCG8)
  molybdopterin + ATP + H(+) = adenylyl-molybdopterin + diphosphate [RHEA:31331]
Member: molybdopterin molybdotransferase (EC 2.10.1.1). Genes: EJ903_10890 (A0A3S0K4W3), EJ903_18305 (A0A431VDP6), EJ903_18300 (A0A431VDZ6), EJ903_03270 (A0A431VLN6), EJ903_03935 (A0A431VMT5)
  adenylyl-molybdopterin + molybdate = Mo-molybdopterin + AMP + H(+) [RHEA:35047]
Member: GTP 3',8-cyclase (EC 4.1.99.22). Genes: moaA (EJ903_13100, A0A431VHP7)
  GTP + AH2 + S-adenosyl-L-methionine = (8S)-3',8-cyclo-7,8-dihydroguanosine 5'-triphosphate + 5'-deoxyadenosine + L-methionine + A + H(+) [RHEA:49576]
Member: cyclic pyranopterin monophosphate synthase (EC 4.6.1.17). Genes: moaC (EJ903_03265, A0A3S0RBJ8)
  (8S)-3',8-cyclo-7,8-dihydroguanosine 5'-triphosphate = cyclic pyranopterin phosphate + diphosphate [RHEA:49580]
Other members. Genes: moaD (EJ903_03930, A0A3S0KDT2), moaB (EJ903_05775, A0A3S0RB90)

Pathway: molybdopterin biosynthesis (cofactor biosynthesis) in Azospirillum griseum.
